Cysteine and methionine metabolism in Criibacterium bergeronii
Subsystem of 1871336.13 (emmamglass/ProbioticsAndWomensHealth), a genome-scale metabolic model of Criibacterium bergeronii. It holds 17 reactions and 26 genes.
The model file names no subsystems; reactions are grouped by the subsystem or pathway that their identifiers have in BiGG, VMH, KEGG or MetaCyc, so a group may be only a fragment of its pathway.
The model names genes by KEGG entries, such as rum:CK1_00280. These are probably homologs, not this organism's own genes.

1. Serine Acetyltransferase (rxn27109_c), EC 2.3.1.30
   L-Serine + Acetyl-CoA ⇌ O-Acetyl-L-serine + CoA  (cytosol)
   Genes: rum:CK1_00280

2. Cysteine Synthase (rxn32343_c), EC 2.5.1.47, 2.5.1.65
   H2S + O-Acetyl-L-serine → Acetate + L-Cysteine  (cytosol)
   Genes: bpb:bpr_I1089

3. L-Cysteine Hydrogen-Sulfide-Lyase (Deaminating; Pyruvate-Forming) (rxn33352_c), EC 4.1.99.1, 4.4.1.1, 4.4.1.28
   L-Cysteine + H2O → H2S + NH3 + Pyruvate + H+  (cytosol)
   Genes: mvu:Metvu_0638 or rho:RHOM_05045

4. L-Cystine L-Cysteine-Lyase (Deaminating) (rxn01735_c), EC 4.4.1.1, 4.4.1.8
   L-Cystine + H2O ⇌ Thiocysteine + NH3 + Pyruvate  (cytosol)
   Genes: rho:RHOM_05045

5. CGT (rxn34671_c), EC 2.6.1.1, 2.6.1.3
   Mercaptopyruvate + L-Glutamate ⇌ 2-Oxoglutarate + L-Cysteine  (cytosol)
   Genes: roc:HF520_08595 or eac:EAL2_c17840

6. L-Cysteate:2-oxoglutarate aminotransferase (rxn33740_c), EC 2.6.1.1
   L-Cysteate + 2-Oxoglutarate ⇌ 3-Sulfopyruvate + L-Glutamate  (cytosol)
   Genes: roc:HF520_08595 or eac:EAL2_c17840

7. 3-Sulfino-L-Alanine:2-Oxoglutarate Aminotransferase (rxn33295_c), EC 2.6.1.1
   3-Sulfinoalanine + 2-Oxoglutarate ⇌ 3-Sulfinopyruvate + L-Glutamate  (cytosol)
   Genes: roc:HF520_08595 or eac:EAL2_c17840

8. Beta-cystathionase (rxn30634_c), EC 4.4.1.8
   (2R)-2-azaniumyl-4-{[(2R)-2-azaniumyl-2-carboxylatoethyl]sulfanyl}butanoate + H2O → Homocysteine + NH3 + Pyruvate  (cytosol)
   Genes: rho:RHOM_05045

9. 5-Methyltetrahydrofolate:L-homocysteine S-methyltransferase (rxn35345_c), EC 2.1.1.13
   Homocysteine + 5-Methyltetrahydrofolate ⇌ L-Methionine + Tetrahydrofolate  (cytosol)
   Genes: daa:AKL17_2636

10. L-Methionine methanethiol-lyase (deaminating) (rxn30731_c), EC 4.4.1.11
   L-Methionine + H2O → 2-Oxobutyrate + MTTL + NH3  (cytosol)
   Genes: fmo:C4N19_01930 or cbi:CLJ_B0032

11. Methionine Adenosyltransferase (rxn28979_c), EC 2.5.1.6
   H2O + ATP + L-Methionine → Phosphate + PPi + S-Adenosyl-L-methionine + H+  (cytosol)
   Genes: cst:CLOST_2356

12. DNA (cytosine-5-)-methyltransferase (rxn35283_c), EC 2.1.1.37
   DNA cytosine + S-Adenosyl-L-methionine ⇌ DNA 5-methylcytosine + S-Adenosyl-homocysteine + H+  (cytosol)
   Genes: anr:Ana3638_05625 or blau:DQQ01_14690 or lcy:LC20004_08370 or bacq:DOE78_18900 or rch:RUM_11950 or gle:CJD39_08640 or mbh:MMB_0688 or sgq:SGLAD_v1c04160 or gha:NCTC10459_01061 or ank:AnaeK_3948 or rch:RUM_20080

13. S-Adenosyl-L-homocysteine homocysteinylribohydrolase (rxn00143_c), EC 3.2.2.9
   H2O + S-Adenosyl-homocysteine ⇌ S-Ribosylhomocysteine + Adenine  (cytosol)
   Genes: cst:CLOST_1873

14. 5'-methylthioadenosine nucleosidase (rxn30734_c), EC 3.2.2.16, 3.2.2.9
   5-Methylthioadenosine + H2O ⇌ Adenine + 5-Methylthio-D-ribose  (cytosol)
   Genes: cst:CLOST_1873

15. ATP:S5-methyl-5-thio-D-ribose 1-phosphotransferase (rxn02894_c), EC 2.7.1.100
   5-Methylthio-D-ribose + ATP → ADP + H+ + methylthioribose-1-phosphate  (cytosol)
   Genes: bpw:WESB_1263

16. 5-Methylthio-5-deoxy-D-ribose-1-phosphate ketol-isomerase (rxn03057_c), EC 5.3.1.23
   methylthioribose-1-phosphate ⇌ methylthioribulose-1-phosphate  (cytosol)
   Genes: lgo:JCM16774_0239

17. L-Serine hydro-lyase (deaminating) (rxn00426_c), EC 4.3.1.17
   L-Serine ⇌ Dehydroalanine + H2O  (cytosol)
   Genes: faa:HMPREF0389_01609 or fma:FMG_1504